Phospholipid biosynthesis in Fontisphaera persica B-154

Genome GCF_024832785.1 (Verrucomicrobiota); 5 of 8 orthologous groups present.

- PlsC, 1-acyl-sn-glycerol-3-phosphate acyltransferase (COG0204; EC 2.3.1.51): NXS98_RS10710 (WP_283844964.1, 726 aa), NXS98_RS12280 (WP_283845292.1, 220 aa), NXS98_RS13225 (WP_283845486.1, 1462 aa)
- Cls, Phosphatidylserine/phosphatidylglycerophosphate/cardiolipin synthase (COG1502; EC 2.7.8.8): NXS98_RS01615 (WP_283846715.1, 419 aa), NXS98_RS03225 (WP_283847030.1, 376 aa)
- Psd, Phosphatidylserine decarboxylase (COG0688; EC 4.1.1.65): NXS98_RS03835 (WP_283847150.1, 232 aa)
- PgsA, Phosphatidylglycerophosphate synthase (COG0558; EC 2.7.8.5): NXS98_RS00645 (WP_283846524.1, 196 aa), NXS98_RS13565 (WP_283845554.1, 195 aa)
- PgpA, Phosphatidylglycerophosphatase A (COG1267; EC 3.1.3.27): NXS98_RS01505 (WP_283846694.1, 230 aa)
Not found in this genome: PlsB (COG2937), CdsA (COG0575), PgpB (COG0671)
